A KEGG organism pathway
Organism: Flavobacterium columnare (Prokaryotes > Bacteria > Bacteroidota > Flavobacterium)
The steps and any description are KEGG's general ones. This genome's genes are matched to them by orthology.

Reaction sequence 1
(1) Pantothenate => D-4'-Phosphopantothenate. ATP + Pantothenate <=> ADP + D-4'-Phosphopantothenate (R03018, EC 2.7.1.33). Catalysed by type III pantothenate kinase: FCOL_04390.
(2) D-4'-Phosphopantothenate => (R)-4'-Phosphopantothenoyl-L-cysteine. CTP + D-4'-Phosphopantothenate + L-Cysteine <=> CMP + Diphosphate + (R)-4'-Phosphopantothenoyl-L-cysteine (R04231, EC 6.3.2.5). Catalysed by phosphopantothenoylcysteine decarboxylase / phosphopantothenate---cysteine ligase: FCOL_07090.
(3) (R)-4'-Phosphopantothenoyl-L-cysteine => Pantetheine 4'-phosphate. (R)-4'-Phosphopantothenoyl-L-cysteine <=> Pantetheine 4'-phosphate + CO2 (R03269, EC 4.1.1.36). Catalysed by phosphopantothenoylcysteine decarboxylase / phosphopantothenate---cysteine ligase: FCOL_07090.
(4) Pantetheine 4'-phosphate <=> Dephospho-CoA. ATP + Pantetheine 4'-phosphate <=> Diphosphate + Dephospho-CoA (R03035, EC 2.7.7.3). Catalysed by pantetheine-phosphate adenylyltransferase: coaD (FCOL_06900).
(5) Dephospho-CoA => CoA. ATP + Dephospho-CoA <=> ADP + CoA (R00130, EC 2.7.1.24). Catalysed by dephospho-CoA kinase: FCOL_07060.

Reaction sequence 2 (genes listed for only part of it)
(1) L-Valine <=> 3-Methyl-2-oxobutanoic acid. L-Valine + 2-Oxoglutarate <=> 3-Methyl-2-oxobutanoic acid + L-Glutamate (R01214, EC 2.6.1.42). Catalysed by branched-chain amino acid aminotransferase: FCOL_12500, FCOL_04865, FCOL_00470.
(2) 3-Methyl-2-oxobutanoic acid => 2-Dehydropantoate. 5,10-Methylenetetrahydrofolate + 3-Methyl-2-oxobutanoic acid + H2O <=> Tetrahydrofolate + 2-Dehydropantoate (R01226, EC 2.1.2.11). Catalysed by 3-methyl-2-oxobutanoate hydroxymethyltransferase: panB (FCOL_01385).
(3) 2-Dehydropantoate <=> (R)-Pantoate. Reaction R02472. No gene is listed for this step.
(4) New starting compound: L-Aspartate => beta-Alanine. L-Aspartate <=> beta-Alanine + CO2 (R00489, EC 4.1.1.11). Catalysed by aspartate 1-decarboxylase: FCOL_13405.
(5) (R)-Pantoate + beta-Alanine => Pantothenate. ATP + (R)-Pantoate + beta-Alanine <=> AMP + Diphosphate + Pantothenate (R02473, EC 6.3.2.1). Catalysed by pantoate--beta-alanine ligase: FCOL_13410.

Further reactions
- 3-Aminopropanal => beta-Alanine. 3-Aminopropanal + NAD+ + H2O <=> beta-Alanine + NADH + H+ (R00904, EC 1.2.1.3). Catalysed by aldehyde dehydrogenase (NAD+): FCOL_01395.
- Acyl-carrier protein => Pantetheine 4'-phosphate + Apo-[acyl-carrier protein]. Acyl-carrier protein + H2O <=> Pantetheine 4'-phosphate + Apo-[acyl-carrier protein] (R01623, EC 3.1.4.14). Catalysed by acyl carrier protein phosphodiesterase: FCOL_00425.
- Pantetheine => Pantetheine 4'-phosphate. ATP + Pantetheine <=> ADP + Pantetheine 4'-phosphate (R02971, EC 2.7.1.33). Catalysed by type III pantothenate kinase: FCOL_04390.
- N-((R)-Pantothenoyl)-L-cysteine => (R)-4'-Phosphopantothenoyl-L-cysteine. ATP + N-((R)-Pantothenoyl)-L-cysteine <=> ADP + (R)-4'-Phosphopantothenoyl-L-cysteine (R04391, EC 2.7.1.33). Catalysed by type III pantothenate kinase: FCOL_04390.

Name of this pathway: Pantothenate and CoA biosynthesis - Flavobacterium columnare
KEGG pathway fco00770
Class: Metabolism > Metabolism of cofactors and vitamins

Modules complete in this genome
- Coenzyme A biosynthesis, pantothenate => CoA (M00120)
